One subsystem of AGORA2 uncultured Clostridium sp ERR1022467, a genome-scale metabolic model of uncultured Clostridium sp ERR1022467, version 2.01: 11 reactions and 28 genes.

reaction | equation | compartment | EC | gene rule | PMID
Adenosine Deaminase | Adenosine + H2O + H+ → Inosine + Ammonium | cytosol | 3.5.4.4 | uncultured_Clostridium_sp_ERR1022467.RAST.CDS.190 | -
Purine-Nucleoside Phosphorylase (Inosine) | Inosine + phosphate ⇌ Hypoxanthine + alpha-D-Ribose 1-phosphate | cytosol | 2.4.2.1, 2.4.2.15 | uncultured_Clostridium_sp_ERR1022467.RAST.CDS.1999 or uncultured_Clostridium_sp_ERR1022467.RAST.CDS.3180 or uncultured_Clostridium_sp_ERR1022467.RAST.CDS.7657 or uncultured_Clostridium_sp_ERR1022467.RAST.CDS.193 or uncultured_Clostridium_sp_ERR1022467.RAST.CDS.4776 | -
Purine-Nucleoside Phosphorylase (Deoxyinosine) | Deoxyinosine + phosphate ⇌ 2-Deoxy-D-ribose 1-phosphate + Hypoxanthine | cytosol | 2.4.2.1, 2.4.2.4 | uncultured_Clostridium_sp_ERR1022467.RAST.CDS.7657 or uncultured_Clostridium_sp_ERR1022467.RAST.CDS.4776 or uncultured_Clostridium_sp_ERR1022467.RAST.CDS.193 or uncultured_Clostridium_sp_ERR1022467.RAST.CDS.1999 or uncultured_Clostridium_sp_ERR1022467.RAST.CDS.3180 | -
Purine-Nucleoside Phosphorylase (Deoxyadenosine) | 2-deoxyadenosine + phosphate ⇌ 2-Deoxy-D-ribose 1-phosphate + Adenine | cytosol | 2.4.2.1 | uncultured_Clostridium_sp_ERR1022467.RAST.CDS.4776 or uncultured_Clostridium_sp_ERR1022467.RAST.CDS.193 or uncultured_Clostridium_sp_ERR1022467.RAST.CDS.7657 or uncultured_Clostridium_sp_ERR1022467.RAST.CDS.3180 or uncultured_Clostridium_sp_ERR1022467.RAST.CDS.1999 | -
Purine-Nucleoside Phosphorylase (Deoxyguanosine) | Deoxyguanosine + phosphate ⇌ 2-Deoxy-D-ribose 1-phosphate + Guanine | cytosol | 2.4.2.1, 2.4.2.4 | uncultured_Clostridium_sp_ERR1022467.RAST.CDS.3180 or uncultured_Clostridium_sp_ERR1022467.RAST.CDS.1999 or uncultured_Clostridium_sp_ERR1022467.RAST.CDS.4776 or uncultured_Clostridium_sp_ERR1022467.RAST.CDS.193 or uncultured_Clostridium_sp_ERR1022467.RAST.CDS.7657 | -
Guanine Deaminase | Guanine + H2O + H+ → Ammonium + Xanthine | cytosol | 3.5.4.3 | uncultured_Clostridium_sp_ERR1022467.RAST.CDS.114 or uncultured_Clostridium_sp_ERR1022467.RAST.CDS.3409 or uncultured_Clostridium_sp_ERR1022467.RAST.CDS.8437 or uncultured_Clostridium_sp_ERR1022467.RAST.CDS.8391 | -
Xanthine phosphoribosyltransferase, reversible | Diphosphate + Xanthosine 5-phosphate ⇌ 5-Phospho-alpha-D-ribose 1-diphosphate + Xanthine | cytosol | 2.4.2.22, 2.4.2.8 | uncultured_Clostridium_sp_ERR1022467.RAST.CDS.5741 or uncultured_Clostridium_sp_ERR1022467.RAST.CDS.3821 | -
Xanthine:NAD+ Oxidoreductase | H2O + NAD+ + Xanthine → H+ + NADH + Urate | cytosol | 1.17.1.4 | (uncultured_Clostridium_sp_ERR1022467.RAST.CDS.8390 or uncultured_Clostridium_sp_ERR1022467.RAST.CDS.3935 or uncultured_Clostridium_sp_ERR1022467.RAST.CDS.8394) and (uncultured_Clostridium_sp_ERR1022467.RAST.CDS.8395 or uncultured_Clostridium_sp_ERR1022467.RAST.CDS.3940 or uncultured_Clostridium_sp_ERR1022467.RAST.CDS.3936 or uncultured_Clostridium_sp_ERR1022467.RAST.CDS.8017) and (uncultured_Clostridium_sp_ERR1022467.RAST.CDS.8017 or uncultured_Clostridium_sp_ERR1022467.RAST.CDS.3934 or uncultured_Clostridium_sp_ERR1022467.RAST.CDS.8393 or uncultured_Clostridium_sp_ERR1022467.RAST.CDS.8389) | -
Purine-Nucleoside Phosphorylase (Guanosine) | Guanosine + phosphate ⇌ Guanine + alpha-D-Ribose 1-phosphate | cytosol | 2.4.2.1, 2.4.2.15 | uncultured_Clostridium_sp_ERR1022467.RAST.CDS.3180 or uncultured_Clostridium_sp_ERR1022467.RAST.CDS.1999 or uncultured_Clostridium_sp_ERR1022467.RAST.CDS.193 or uncultured_Clostridium_sp_ERR1022467.RAST.CDS.4776 or uncultured_Clostridium_sp_ERR1022467.RAST.CDS.7657 | -
5-Nucleotidase (IMP) | H2O + IMP → Inosine + phosphate | cytosol | 3.1.3.5, 3.1.3.99 | (uncultured_Clostridium_sp_ERR1022467.RAST.CDS.5594 or uncultured_Clostridium_sp_ERR1022467.RAST.CDS.6996 or uncultured_Clostridium_sp_ERR1022467.RAST.CDS.1626) or (uncultured_Clostridium_sp_ERR1022467.RAST.CDS.4028 or uncultured_Clostridium_sp_ERR1022467.RAST.CDS.7430) | -
Guanosine 5-Triphosphate Pyrophosphohydrolase | GTP + H2O → GMP + H+ + Diphosphate | cytosol | 3.6.1.19 | uncultured_Clostridium_sp_ERR1022467.RAST.CDS.3195 | -

Genes: uncultured_Clostridium_sp_ERR1022467.RAST.CDS.190, uncultured_Clostridium_sp_ERR1022467.RAST.CDS.114, uncultured_Clostridium_sp_ERR1022467.RAST.CDS.3409, uncultured_Clostridium_sp_ERR1022467.RAST.CDS.8437, uncultured_Clostridium_sp_ERR1022467.RAST.CDS.8391, uncultured_Clostridium_sp_ERR1022467.RAST.CDS.5594, uncultured_Clostridium_sp_ERR1022467.RAST.CDS.6996, uncultured_Clostridium_sp_ERR1022467.RAST.CDS.1626, uncultured_Clostridium_sp_ERR1022467.RAST.CDS.4028, uncultured_Clostridium_sp_ERR1022467.RAST.CDS.7430, uncultured_Clostridium_sp_ERR1022467.RAST.CDS.4776, uncultured_Clostridium_sp_ERR1022467.RAST.CDS.193, uncultured_Clostridium_sp_ERR1022467.RAST.CDS.7657, uncultured_Clostridium_sp_ERR1022467.RAST.CDS.3180, uncultured_Clostridium_sp_ERR1022467.RAST.CDS.1999, uncultured_Clostridium_sp_ERR1022467.RAST.CDS.5741, uncultured_Clostridium_sp_ERR1022467.RAST.CDS.3821, uncultured_Clostridium_sp_ERR1022467.RAST.CDS.3195, uncultured_Clostridium_sp_ERR1022467.RAST.CDS.8390, uncultured_Clostridium_sp_ERR1022467.RAST.CDS.3935, uncultured_Clostridium_sp_ERR1022467.RAST.CDS.8394, uncultured_Clostridium_sp_ERR1022467.RAST.CDS.8395, uncultured_Clostridium_sp_ERR1022467.RAST.CDS.3940, uncultured_Clostridium_sp_ERR1022467.RAST.CDS.3936, uncultured_Clostridium_sp_ERR1022467.RAST.CDS.8017, uncultured_Clostridium_sp_ERR1022467.RAST.CDS.3934, uncultured_Clostridium_sp_ERR1022467.RAST.CDS.8393, uncultured_Clostridium_sp_ERR1022467.RAST.CDS.8389

Subsystem: Purine catabolism